Organism: Prasinoderma coloniale
Source: MapMan bin assignment (PLAZA 5.0)

Genes assigned to this bin (1):
- PRCOL_00003442

MapMan bin: Protein homeostasis > autophagy > nucleation complexes > auxiliary ATG6-stability component TRAF1
Identifier: 19.3.2.3
Parent bin: Protein homeostasis > autophagy > nucleation complexes
